Organism: Medicago truncatula

Inferred computationally, by protein orthology, from the curated rice pathway; names of forms and residue numbers follow that pathway's proteins.

Steps (the source gives no order):

Reaction 1: 2-dehydro-3-deoxyphosphooctonate aldolase
Equation: D-arabinose 5-phosphate + H2O + PEP → 3-deoxy-D-manno-octulosonate 8-P + Pi
Compartment: cytosol
Catalysed by: LOC11437185, 3-deoxy-8-phosphooctulonate synthase activity (EC 2.5.1.55)
Where:
  D-arabinose 5-phosphate = aldehydo-D-arabinose 5-phosphate
  PEP = phosphonatoenolpyruvate
  3-deoxy-D-manno-octulosonate 8-P = 8-phospho-3-deoxy-D-manno-oct-2-ulosonic acid

Reaction 2: 3-deoxy-manno-octulosonate cytidylyltransferase
Equation: 3-deoxy-D-manno-octulosonate + CTP → CMP-3-deoxy-D-manno-octulosonate + PPi
Compartment: cytosol
Catalysed by: LOC25483746, 3-deoxy-manno-octulosonate cytidylyltransferase activity (EC 2.7.7.38)
Where:
  3-deoxy-D-manno-octulosonate = keto-3-deoxy-D-manno-octulosonic acid
  CMP-3-deoxy-D-manno-octulosonate = CMP-3-deoxy-alpha-D-manno-octulosonic acid

Members (2): LOC11437185, LOC25483746

Pathway: CMP-KDO biosynthesis II (from D-arabinose 5-phosphate)
Plant Reactome R-MTR-1119532; GO: purine deoxyribonucleotide biosynthetic process (GO:0009153)

Parent pathway: Carbohydrate metabolism